Organism: Neobacillus cucumis. Proteins placed by automatic annotation (unreviewed entries).

Member: glutathione gamma-glutamate hydrolase (EC 3.4.19.13); gamma-glutamyltransferase (EC 2.3.2.2). Genes: ggt (CVD27_03660, A0A2N5HSL8)
  glutathione + H2O = L-cysteinylglycine + L-glutamate [RHEA:28807]
  an N-terminal (5-L-glutamyl)-[peptide] + an alpha-amino acid = 5-L-glutamyl amino acid + an N-terminal L-alpha-aminoacyl-[peptide] [RHEA:23904]
  an S-substituted glutathione + H2O = an S-substituted L-cysteinylglycine + L-glutamate [RHEA:59468]

Pathway: glutathione metabolism (sulfur metabolism) in Neobacillus cucumis.
